Organism: Varunaivibrio sulfuroxidans. Proteins placed by automatic annotation (unreviewed entries).

Sub-pathway: sulfite from sulfate
Step 1 of 3: sulfate adenylyltransferase (EC 2.7.7.4). Genes: sat (EDD55_1118, A0A4R3J4S1)
  sulfate + ATP + H(+) = adenosine 5'-phosphosulfate + diphosphate [RHEA:18133]
Step 2 of 3: adenylyl-sulfate kinase (EC 2.7.1.25). Genes: cysC (EDD55_10160, A0A4R3JFS3)
  adenosine 5'-phosphosulfate + ATP = 3'-phosphoadenylyl sulfate + ADP + H(+) [RHEA:24152]

Pathway: hydrogen sulfide biosynthesis (sulfur metabolism) in Varunaivibrio sulfuroxidans.
